Mycolic acid biosynthesis - Trinickia violacea
KEGG pathway tvl00074
Organism: Trinickia violacea (Prokaryotes > Bacteria > Betaproteobacteria > Trinickia)
Derived from the reference map by orthology, which does not show that the pathway is active here.
Only part of this genome's gene assignments is listed here.
Class: Metabolism > Lipid metabolism

Mycolic acids are alpha-alkyl, beta-hydroxy long-chain fatty acids, which are essential components of the cell walls of mycobacteria and related bacteria such as Nocardia and Rhodococcus. The structures of mycolic acids are composed of a meromycolic chain and an alpha-branch. Functional groups and carbon chain lengths vary depending on the genus, species and strain levels of bacteria. Corynebacteria also synthesize mycolic acids, called corynomycolic acids, which are shorter and less modified than mycobacterial mycolic acids. In mycobacteria, the biosynthetic pathway starts with de novo synthesis and elongation of fatty acids by FAS I and FAS II, respectively. FAS II products undergo further elongation, desaturation and modification to produce meromycolic acids, while carboxylation of very-long-chain acyl-CoA further elongated by FAS I yields carboxyacyl-CoA (alpha-branch). Mycolic beta-ketoester formed by condensation of the activated meromycolic chain and the carboxylated acyl chain, upon reduction, leads to the mature mycolate, TMM (trehalose monomycolate). Mycolyltransferase (Ag85) then catalyzes the transfer of a mycolate from TMM to the cell wall arabinogalactan and to other TMMs to form mAGP and TDM (trehalose dimycolate), respectively.

Reactions:
  Malonyl-CoA + Acyl-carrier protein => Malonyl-[acyl-carrier protein]. Malonyl-CoA + Acyl-carrier protein <=> CoA + Malonyl-[acyl-carrier protein] (R01626, EC 2.3.1.39). Catalysed by [acyl-carrier-protein] S-malonyltransferase: fabD (FAZ95_15730).
